AGORA2 Pediococcus acidilactici ERR2221299, a genome-scale metabolic model of Pediococcus acidilactici ERR2221299: subsystems with one or two reactions
Reactions are grouped by the subsystem they have in other AGORA2 strains.

Benzoate degradation
1. 4-oxalocrotonate tautomerase, EC 5.3.2.6
   2-Hydroxymuconate ⇌ 4-Oxalocrotonate  (cytoplasm)
   Genes: ERR2221299.contigs.RAST.CDS.1543
2. 4-carboxymuconolactone decarboxylase, EC 4.1.1.44
   2-Carboxy-2,5-dihydro-5-oxofuran-2-acetate + proton → 5-Oxo-4,5-dihydrofuran-2-acetate + Carbon dioxide  (cytoplasm)
   Genes: ERR2221299.contigs.RAST.CDS.1323

Tryptophan metabolism
1. Acetyl Coenzyme A C-Acetyltransferase, EC 2.3.1.9
   2 Acetyl-CoA ⇌ Acetoacetyl-CoA + Coenzyme A  (cytoplasm)
   Genes: ERR2221299.contigs.RAST.CDS.1618 or ERR2221299.contigs.RAST.CDS.1618

Glutathione metabolism
1. Alanyl Aminopeptidase (Cys-Gly), EC 3.4.11.1, 3.4.11.2, 3.4.11.23, 3.4.13.-, 3.4.13.18
   L-cysteinylglycine + Water → L-cysteine + Glycine  (cytoplasm)
   Genes: ERR2221299.contigs.RAST.CDS.565
2. glutathione disulfide reductase, EC 1.8.1.7
   2 Reduced glutathione + Nicotinamide adenine dinucleotide phosphate ⇌ Oxidized glutathione + proton + Nicotinamide adenine dinucleotide phosphate - reduced  (cytoplasm)

Respiration
1. ATP synthase (four protons for one ATP), EC 3.6.3.14
   ADP [cytoplasm] + 4 proton [extracellular] + hydrogenphosphate [cytoplasm] → ATP [cytoplasm] + Water [cytoplasm] + 3 proton [cytoplasm]
   Genes: unknown gene and ERR2221299.contigs.RAST.CDS.914 and ERR2221299.contigs.RAST.CDS.912 and unknown genes and ERR2221299.contigs.RAST.CDS.913 and ERR2221299.contigs.RAST.CDS.910 and ERR2221299.contigs.RAST.CDS.911

Biotin metabolism
1. biotin-carboxyl-carrier-protein:carbon-dioxide ligase (ADP-forming)
   Holocarboxylase (biotin covalent bound to Lys residue of apoC) + ATP + Bicarbonate → ADP + Carboxybiotin-carboxyl-carrier protein + proton + hydrogenphosphate  (cytoplasm)
   Genes: (ERR2221299.contigs.RAST.CDS.1478 or ERR2221299.contigs.RAST.CDS.754) and unknown gene and (ERR2221299.contigs.RAST.CDS.753 or ERR2221299.contigs.RAST.CDS.1480) and unknown gene

Vitamin B6 metabolism
1. Erythrose 4-phosphate dehydrogenase, EC 1.2.1.72
   D-Erythrose 4-phosphate + Water + Nicotinamide adenine dinucleotide ⇌ 4-Phospho-D-erythronate + 2 proton + Nicotinamide adenine dinucleotide - reduced  (cytoplasm)
   Genes: ERR2221299.contigs.RAST.CDS.647
2. Pyridoxine biosynthesis glutamine amidotransferase, EC 2.4.2.-
   Glyceraldehyde 3-phosphate + L-glutamine + D-ribulose 5-phosphate(2-) → L-glutamate + 3 Water + proton + hydrogenphosphate + Pyridoxal 5-phosphate  (cytoplasm)

Glutamate metabolism
1. glutamate racemase, EC 5.1.1.3
   D-Glutamate ⇌ L-glutamate  (cytoplasm)
   Genes: ERR2221299.contigs.RAST.CDS.847
2. Glutamine Synthetase, EC 6.3.1.2
   ATP + L-glutamate + Ammonium → ADP + L-glutamine + proton + hydrogenphosphate  (cytoplasm)
   Genes: ERR2221299.contigs.RAST.CDS.528

tRNA Charging
1. Glutamyl-tRNA synthetase, EC 6.1.1.17
   ATP + L-glutamate + tRNA (Glu) → AMP + L-Glutamyl-tRNA(Glu) + Diphosphate  (cytoplasm)
   Genes: ERR2221299.contigs.RAST.CDS.742

Tetrahydrobiopterin metabolism
1. GTP Cyclohydrolase I, EC 3.5.4.16
   GTP + Water → 7,8-dihydroneopterin 3-triphosphate(4-) + Formate + proton  (cytoplasm)
   Genes: ERR2221299.contigs.RAST.CDS.1590

Miscellaneous
1. Carboxylic Acid Dissociation, EC 4.2.1.1
   Carbon dioxide + Water ⇌ proton + Bicarbonate  (cytoplasm)
   Genes: ERR2221299.contigs.RAST.CDS.1740

Lysine metabolism
1. L-2-Amino-6-oxopimelate conversion to 2,3,4,5-Tetrahydrodipicolinate (spontaneous)
   L-2-Amino-6-oxopimelate → Water + proton + 2,3,4,5-Tetrahydrodipicolinate  (cytoplasm)

Oxidative phosphorylation
1. Inorganic Diphosphatase, EC 3.6.1.1
   Water + Diphosphate → proton + 2 hydrogenphosphate  (cytoplasm)
   Genes: ERR2221299.contigs.RAST.CDS.1601

Propanoate metabolism
1. Phosphate acetyltransferase, EC 2.3.1.8
   hydrogenphosphate + Propanoyl-CoA → Coenzyme A + Propanoyl phosphate  (cytoplasm)
   Genes: ERR2221299.contigs.RAST.CDS.374
2. Propionate kinase, EC 2.7.2.1
   ADP + Propanoyl phosphate ⇌ ATP + Propionate  (cytoplasm)
   Genes: ERR2221299.contigs.RAST.CDS.1180 or ERR2221299.contigs.RAST.CDS.373

Lipoate metabolism
1. RE1944, EC 2.3.1.65
   ATP + Lipoate ⇌ lipoyl-AMP(1-) + Diphosphate  (cytoplasm)
   Genes: ERR2221299.contigs.RAST.CDS.1231

Nucleotide sugar metabolism
1. DTDPglucose 4, 6-Dehydratase, EC 4.2.1.46
   dTDP-glucose(2-) → dTDP-4-dehydro-6-deoxy-alpha-D-glucose(2-) + Water  (cytoplasm)
   Genes: ERR2221299.contigs.RAST.CDS.1732

ROS detoxification
1. hydrogen peroxide reductase (thioredoxin), EC 1.11.1.7
   Hydrogen peroxide + Reduced thioredoxin → 2 Water + Oxidized thioredoxin  (cytoplasm)
   Genes: ERR2221299.contigs.RAST.CDS.563 or ERR2221299.contigs.RAST.CDS.849
2. Hydrogen-Peroxide:Hydrogen-Peroxide Oxidoreductase Ec:1.11.1.6
   2 Hydrogen peroxide → 2 Water + O2  (cytoplasm)
   Genes: ERR2221299.contigs.RAST.CDS.288 or ERR2221299.contigs.RAST.CDS.1752

Others
1. Peptide-methionine thioredoxin-disulfide S-oxidoreductase
   Water + Peptide-L-methionine + Oxidized thioredoxin ⇌ Peptide-L-methionine (R)-S-oxide + Reduced thioredoxin  (cytoplasm)
   Genes: ERR2221299.contigs.RAST.CDS.1595

Sulfur metabolism
1. Thioredoxin reductase (EC 1.8.1.9)
   proton + Nicotinamide adenine dinucleotide phosphate - reduced + Oxidized thioredoxin ⇌ Nicotinamide adenine dinucleotide phosphate + Reduced thioredoxin  (cytoplasm)
   Genes: ERR2221299.contigs.RAST.CDS.632 or ERR2221299.contigs.RAST.CDS.451 or ERR2221299.contigs.RAST.CDS.556

Tyrosine metabolism
1. Tyrosine Transaminase, EC 2.6.1.1, 2.6.1.5, 2.6.1.57, 2.6.1.9
   2-Oxoglutarate + L-tyrosine ⇌ 3-(4-hydroxyphenyl)pyruvate + L-glutamate  (cytoplasm)
   Genes: ERR2221299.contigs.RAST.CDS.1303 or ERR2221299.contigs.RAST.CDS.1731

Unassigned
1. ATP:(R)-Glycerate 3-Phosphotransferase Ec:2.7.1.31
   ATP + D-glycerate → 3-Phospho-D-glycerate + ADP + proton  (cytoplasm)
   Genes: ERR2221299.contigs.RAST.CDS.1386 or ERR2221299.contigs.RAST.CDS.1377 or ERR2221299.contigs.RAST.CDS.1387 or ERR2221299.contigs.RAST.CDS.1596 or ERR2221299.contigs.RAST.CDS.210